Complex: Predicted complex MGST3-MTCH1
Organism: Homo sapiens
Complex Portal accession: CPX-25493

Components:
MGST3 (Glutathione S-transferase 3, mitochondrial, UniProt O14880)
MTCH1 (Mitochondrial carrier homolog 1, UniProt Q9NZJ7)

hu.MAP: huMAP3_08351.1
Evidence: machine learning method evidence used in automatic assertion (ECO:0008004)